A KEGG organism pathway
Organism: Hydrogenophaga crocea (Prokaryotes > Bacteria > Betaproteobacteria > Hydrogenophaga)
Projected from a reference pathway through KEGG orthologs, so not all of it need apply to this organism.

Reaction sequence 1
1. D-Fructose 6-phosphate <=> D-Mannose 6-phosphate. D-Mannose 6-phosphate <=> D-Fructose 6-phosphate (R00772, EC 5.3.1.8). Catalysed by mannose-1-phosphate guanylyltransferase / mannose-6-phosphate isomerase: G9Q37_02005.
2. D-Mannose 6-phosphate <=> D-Mannose 1-phosphate (R01818, EC 5.4.2.8). Catalysed by phosphomannomutase: G9Q37_01845.
3. D-Mannose 1-phosphate => GDP-mannose. GTP + D-Mannose 1-phosphate <=> Diphosphate + GDP-mannose (R00885, EC 2.7.7.13). Catalysed by mannose-1-phosphate guanylyltransferase / mannose-6-phosphate isomerase: G9Q37_02005.

Reaction sequence 2
1. GDP-mannose => GDP-4-dehydro-6-deoxy-D-mannose. GDP-mannose <=> GDP-4-dehydro-6-deoxy-D-mannose + H2O (R00888, EC 4.2.1.47). Catalysed by GDPmannose 4,6-dehydratase: gmd (G9Q37_00425), gmd (G9Q37_18410).
2. GDP-4-dehydro-6-deoxy-D-mannose => GDP-L-fucose. GDP-L-fucose + NADP+ <=> GDP-4-dehydro-6-deoxy-D-mannose + NADPH + H+ (R05692, EC 1.1.1.271). Catalysed by GDP-L-fucose synthase: G9Q37_00420, G9Q37_18415.

Further reactions
* D-Fructose 1,6-bisphosphate => D-Fructose 6-phosphate. D-Fructose 1,6-bisphosphate + H2O <=> D-Fructose 6-phosphate + Orthophosphate (R00762, EC 3.1.3.11). Catalysed by fructose-1,6-bisphosphatase I: G9Q37_01560.
* D-Fructose 1,6-bisphosphate <=> D-Glyceraldehyde 3-phosphate. D-Fructose 1,6-bisphosphate <=> Glycerone phosphate + D-Glyceraldehyde 3-phosphate (R01068, EC 4.1.2.13). Catalysed by fructose-bisphosphate aldolase, class II: G9Q37_14430.
* D-Glyceraldehyde 3-phosphate <=> Glycerone phosphate (R01015, EC 5.3.1.1). Catalysed by triosephosphate isomerase (TIM): G9Q37_03140.
* D-Fructose 1-phosphate <=> Glycerone phosphate + D-Glyceraldehyde (R02568, EC 4.1.2.13). Catalysed by fructose-bisphosphate aldolase, class II: G9Q37_14430.
* D-Mannose => D-Mannose 6-phosphate. Protein N(pi)-phospho-L-histidine + D-Mannose <=> Protein histidine + D-Mannose 6-phosphate (R02630, EC 2.7.1.191). Catalysed by mannose PTS system EIIA component: G9Q37_16020.

Name of this pathway: Fructose and mannose metabolism - Hydrogenophaga crocea
KEGG pathway hcz00051
Class: Metabolism > Carbohydrate metabolism

Modules complete in this genome
* GDP-L-Fuc biosynthesis, GDP-Man => GDP-L-Fuc (M01016)
* GDP-Man biosynthesis, Fru-6P => GDP-Man (M01000)
